Coenzyme F0 biosynthesis in Streptosporangium saharense

Class: Cofactor biosynthesis. Proteins placed by automatic annotation (unreviewed entries).

Member: 5-amino-6-(D-ribitylamino)uracil--L-tyrosine 4-hydroxyphenyl transferase (EC 2.5.1.147); 7,8-didemethyl-8-hydroxy-5-deazariboflavin synthase (EC 4.3.1.32). Genes: FHS44_001334 (A0A7W7VL36)
  5-amino-6-(D-ribitylamino)uracil + L-tyrosine + S-adenosyl-L-methionine = 5-amino-5-(4-hydroxybenzyl)-6-(D-ribitylimino)-5,6-dihydrouracil + 2-iminoacetate + 5'-deoxyadenosine + L-methionine + H(+) [RHEA:55200]
  5-amino-5-(4-hydroxybenzyl)-6-(D-ribitylimino)-5,6-dihydrouracil + S-adenosyl-L-methionine = 7,8-didemethyl-8-hydroxy-5-deazariboflavin + 5'-deoxyadenosine + L-methionine + NH4(+) + H(+) [RHEA:55204]
